L-tryptophan biosynthesis in Acrocarpospora corrugata

Class: Amino-acid biosynthesis. Proteins placed by automatic annotation (unreviewed entries).

Sub-pathway: L-tryptophan from chorismate
Step 1 of 5: anthranilate synthase (EC 4.1.3.27). Genes: Acor_37910 (A0A5M3VXY2)
  chorismate + L-glutamine = anthranilate + pyruvate + L-glutamate + H(+) [RHEA:21732]
Step 2 of 5: anthranilate phosphoribosyltransferase (EC 2.4.2.18). Genes: trpD (Acor_09270, A0A5M3VQV9)
  N-(5-phospho-beta-D-ribosyl)anthranilate + diphosphate = 5-phospho-alpha-D-ribose 1-diphosphate + anthranilate [RHEA:11768]
Step 3 of 5: phosphoribosylanthranilate isomerase (EC 5.3.1.24). Genes: trpF (Acor_66670, A0A5M3W8D5)
  N-(5-phospho-beta-D-ribosyl)anthranilate = 1-(2-carboxyphenylamino)-1-deoxy-D-ribulose 5-phosphate [RHEA:21540]
Step 4 of 5: indole-3-glycerol-phosphate synthase (EC 4.1.1.48). Genes: trpC1 (Acor_11390, A0A5M3VQY6)
  1-(2-carboxyphenylamino)-1-deoxy-D-ribulose 5-phosphate + H(+) = (1S,2R)-1-C-(indol-3-yl)glycerol 3-phosphate + CO2 + H2O [RHEA:23476]
Step 5 of 5: tryptophan synthase (EC 4.2.1.20). Genes: trpB_1 (Acor_11400, A0A5M3VQK9), trpB_2 (Acor_19120, A0A5M3VUF5), trpA (Acor_11410, A0A5M3VXE5), trpB (Acor_49880, A0A5M3W4G9), trpA (Acor_49870, A0A5M3W6U4)
  (1S,2R)-1-C-(indol-3-yl)glycerol 3-phosphate + L-serine = D-glyceraldehyde 3-phosphate + L-tryptophan + H2O [RHEA:10532]
